# Cell cycle organisation > organellar DNA replication > single-stranded DNA (ssDNA) maintenance

Organism: Spirodela polyrhiza
Source: MapMan bin assignment (PLAZA 5.0)

Cell cycle organisation > organellar DNA replication > single-stranded DNA (ssDNA) maintenance > ssDNA-binding protein (SSB) (2):
Spipo12G0013300 Spipo19G0020400

Cell cycle organisation > organellar DNA replication > single-stranded DNA (ssDNA) maintenance > ssDNA-binding protein (OSB) (3):
Spipo28G0020100, Spipo2G0120400, Spipo9G0008800

Identifier: 13.5.5
Parent bin: Cell cycle organisation > organellar DNA replication
Child terms with annotated genes: Cell cycle organisation > organellar DNA replication > single-stranded DNA (ssDNA) maintenance > ssDNA-binding protein (SSB) (2); Cell cycle organisation > organellar DNA replication > single-stranded DNA (ssDNA) maintenance > ssDNA-binding protein (OSB) (3)
